Carbohydrate-active enzymes of one genome, by CAZy family (locus or protein name [GenBank protein]).
Glycoside Hydrolases (GH) in 51 proteins; GlycosylTransferases (GT) in 46 proteins; Carbohydrate Esterases (CE) in 3 proteins; Carbohydrate-Binding Modules (CBM) in 12 proteins

GH1 (2): SAMEA3468845_00813 (BglA) [SBL14300.1]; SAMEA3468845_00068 (GmuD) [SBL11306.1]
GH3 (2): SAMEA3468845_01664 (BglX) [SBL16482.1]; SAMEA3468845_02738 (NagZ) [SBL18836.1]
GH4 (2): SAMEA3468845_04226 (MelA) [SBL21427.1]; SAMEA3468845_02617 (CelF) [SBL18538.1]
GH8 (1): SAMEA3468845_00227 (GuN) [SBL11767.1]
GH13 (4): SAMEA3468845_01884 (AmyS) [SBL16999.1]; SAMEA3468845_00181 (MalS) [SBL11566.1]; SAMEA3468845_02363 (TreY) [SBL18076.1]; SAMEA3468845_04089 (Trea_2) [SBL21293.1]
GH18 (1): SAMEA3468845_02650 (ChiA) (fragment) [SBL18639.1]
GH18+CBM5 (1): SAMEA3468845_03918 (Chia_2) [SBL20972.1]
GH19 (3): SAMEA3468845_02923 [SBL19313.1]; SAMEA3468845_02035 (fragment) [SBL17458.1]; SAMEA3468845_03694 (fragment) [SBL20600.1]
GH23 (6): SAMEA3468845_01008 [SBL14891.1]; SAMEA3468845_01253 (MltF) [SBL15681.1]; SAMEA3468845_00750 (MltC) [SBL14149.1]; SAMEA3468845_03956 (SlT) [SBL21046.1]; SAMEA3468845_02106 (MltE) [SBL17629.1]; SAMEA3468845_02021 (Mltd_1) [SBL17433.1]
GH23+CBM50+CBM50 (1): SAMEA3468845_03663 (Mltd_2) [SBL20552.1]
GH24 (3): SAMEA3468845_01175 [SBL15368.1]; SAMEA3468845_02002 [SBL17396.1]; SAMEA3468845_00240 (fragment) [SBL11840.1]
GH31 (3): SAMEA3468845_00094 (Yici_1) [SBL11408.1]; SAMEA3468845_03893 (Yici_2) [SBL20922.1]; SAMEA3468845_04496 (YihQ) [SBL21670.1]
GH33 (1): SAMEA3468845_02692 (Sbov12391) [SBL18715.1]
GH37 (2): SAMEA3468845_00242 (TreF) [SBL11850.1]; SAMEA3468845_02109 (Trea_1) [SBL17635.1]
GH43 (1): SAMEA3468845_03783 [SBL20779.1]
GH73 (2): SAMEA3468845_00182 (BaX) [SBL11568.1]; SAMEA3468845_02766 (FlgJ) [SBL18923.1]
GH77 (1): SAMEA3468845_00333 (MalQ) [SBL12301.1]
GH90 (1): SAMEA3468845_03357 (fragment) [SBL20051.1]
GH102 (1): SAMEA3468845_00885 (MltA) [SBL14524.1]
GH103 (1): SAMEA3468845_01053 (MltB) [SBL15014.1]
GH105 (1): SAMEA3468845_01935 (YesR) [SBL17183.1]
GH108 (1): SAMEA3468845_03920 [SBL20976.1]
GH127 (1): SAMEA3468845_00166 [SBL11533.1]
GH186 (2): SAMEA3468845_02799 (MdoG) [SBL19040.1]; SAMEA3468845_02300 (MdoD) [SBL17947.1]
GHnc (2): SAMEA3468845_00040 [SBL11186.1]; SAMEA3468845_02748 (YceG) [SBL18870.1]
GT1 (1): SAMEA3468845_01115 [SBL15196.1]
GT2 (11): SAMEA3468845_03200 [SBL19753.1]; SAMEA3468845_03355 (YfdH) [SBL20047.1]; SAMEA3468845_00137 (YibD) [SBL11475.1]; SAMEA3468845_02798 (MdoH) [SBL19035.1]; SAMEA3468845_03196 (Glft2) [SBL19746.1]; SAMEA3468845_00225 (BscA) [SBL11754.1]; SAMEA3468845_01751 [SBL16659.1]; SAMEA3468845_01749 [SBL16655.1]; SAMEA3468845_01724 (WcaE) [SBL16603.1]; SAMEA3468845_01720 (KfoC) [SBL16594.1]; SAMEA3468845_01532 (PmrF) [SBL16301.1]
GT4 (8): SAMEA3468845_01729 (WcaI) [SBL16614.1]; SAMEA3468845_00124 (TagE) [SBL11463.1]; SAMEA3468845_01750 [SBL16657.1]; SAMEA3468845_01722 (WcaC) [SBL16599.1]; SAMEA3468845_00129 (WaaK) [SBL11468.1]; SAMEA3468845_03199 [SBL19751.1]; SAMEA3468845_01735 (PimB) [SBL16627.1]; SAMEA3468845_00121 (RfaG) [SBL11460.1]
GT5 (1): SAMEA3468845_00312 (GlgA) [SBL12170.1]
GT8 (2): SAMEA3468845_00125 (WaaI) [SBL11464.1]; SAMEA3468845_00126 (RfaJ) [SBL11465.1]
GT9 (3): SAMEA3468845_00132 (WaaF) [SBL11471.1]; SAMEA3468845_00120 (RfaQ) [SBL11459.1]; SAMEA3468845_00131 (WaaC) [SBL11470.1]
GT19 (1): SAMEA3468845_03698 (LpxB) [SBL20608.1]
GT20 (1): SAMEA3468845_01919 (OtsA) [SBL17107.1]
GT26 (1): SAMEA3468845_04585 (RffM) [SBL21744.1]
GT28 (1): SAMEA3468845_03805 (MurG) [SBL20827.1]
GT30 (1): SAMEA3468845_00119 (WaaA) [SBL11458.1]
GT35 (2): SAMEA3468845_00332 (MalP) [SBL12296.1]; SAMEA3468845_00313 (GlgP) [SBL12175.1]
GT51 (4): SAMEA3468845_00522 (MtgA) [SBL13207.1]; SAMEA3468845_01296 (PbpC) [SBL15861.1]; SAMEA3468845_00353 (MrcA) [SBL12439.1]; SAMEA3468845_03731 (MrcB) [SBL20675.1]
GT56 (1): SAMEA3468845_04587 (WecF) [SBL21746.1]
GT73 (1): SAMEA3468845_00128 (WaaZ) [SBL11467.1]
GT83 (1): SAMEA3468845_01529 (ArnT) [SBL16298.1]
GT119 (2): SAMEA3468845_03806 (FtsW) [SBL20829.1]; SAMEA3468845_03279 (RodA) [SBL19898.1]
GT120 (1): SAMEA3468845_04586 (RffT) [SBL21745.1]
GT121 (1): SAMEA3468845_00130 [SBL11469.1]
GTnc (2): SAMEA3468845_03195 [SBL19744.1]; SAMEA3468845_04353 [SBL21543.1]
CE8 (1): SAMEA3468845_03132 (YbhC) [SBL19597.1]
CE9 (1): SAMEA3468845_03236 (NagA) [SBL19825.1]
CE11 (1): SAMEA3468845_03799 (LpxC) [SBL20814.1]
CBM34+GH13 (1): SAMEA3468845_03515 (Sbov03531) [SBL20329.1]
CBM48+GH13 (4): SAMEA3468845_02362 (Sbov15671) [SBL18074.1]; SAMEA3468845_00309 (GlgB) [SBL12151.1]; SAMEA3468845_02364 (Glgx_2) [SBL18078.1]; SAMEA3468845_00310 (Glgx_1) [SBL12159.1]
CBM50 (4): SAMEA3468845_00828 (Sbov30881) [SBL14348.1]; SAMEA3468845_01093 (YgaU) [SBL15124.1]; SAMEA3468845_01956 (LytM) [SBL17254.1]; SAMEA3468845_00958 (NlpD) [SBL14757.1]
CBM73 (1): SAMEA3468845_03693 (Chia_1) [SBL20598.1]

Name of this entry: Salmonella enterica subsp. enterica serovar Paratyphi B var. L(+) tartrate + NCTC5706.